# Phytohormone action > signalling peptides > CRP (cysteine-rich-peptide) category > EPF/EPFL-peptide activity > EPF-peptide receptor (TMM)

Organism: Solanum tuberosum
Source: MapMan bin assignment (PLAZA 5.0)

Genes assigned to this bin (3):
- LOC102596273 (protein TOO MANY MOUTHS)
- LOC102599081 (piriformospora indica-insensitive protein 2-like)
- LOC102599469 (protein TOO MANY MOUTHS)

Identifier: 11.10.2.3.3
Parent bin: Phytohormone action > signalling peptides > CRP (cysteine-rich-peptide) category > EPF/EPFL-peptide activity
